Organism: Aurantiacibacter luteus. Proteins placed by automatic annotation (unreviewed entries).

Sub-pathway: L-tryptophan from chorismate
Step 1 of 5: anthranilate synthase (EC 4.1.3.27). Genes: trpE (AAW00_03315, A0A0G9N3F8)
  chorismate + L-glutamine = anthranilate + pyruvate + L-glutamate + H(+) [RHEA:21732]
Step 2 of 5: anthranilate phosphoribosyltransferase (EC 2.4.2.18). Genes: trpD (AAW00_03295, A0A0G9N1Q1)
  N-(5-phospho-beta-D-ribosyl)anthranilate + diphosphate = 5-phospho-alpha-D-ribose 1-diphosphate + anthranilate [RHEA:11768]
Step 3 of 5: phosphoribosylanthranilate isomerase (EC 5.3.1.24). Genes: trpF (AAW00_05225, A0A0G9MYJ9)
  N-(5-phospho-beta-D-ribosyl)anthranilate = 1-(2-carboxyphenylamino)-1-deoxy-D-ribulose 5-phosphate [RHEA:21540]
Step 4 of 5: indole-3-glycerol-phosphate synthase (EC 4.1.1.48). Genes: trpC (AAW00_03290, A0A0G9MXF0)
  1-(2-carboxyphenylamino)-1-deoxy-D-ribulose 5-phosphate + H(+) = (1S,2R)-1-C-(indol-3-yl)glycerol 3-phosphate + CO2 + H2O [RHEA:23476]
Step 5 of 5: tryptophan synthase (EC 4.2.1.20). Genes: trpA (AAW00_05235, A0A0G9MYC9), trpB (AAW00_05230, A0A0G9MYH0)
  (1S,2R)-1-C-(indol-3-yl)glycerol 3-phosphate + L-serine = D-glyceraldehyde 3-phosphate + L-tryptophan + H2O [RHEA:10532]

Pathway: L-tryptophan biosynthesis (amino-acid biosynthesis) in Aurantiacibacter luteus.
